# Cagra.3807s0050 targets

Organism: Capsella grandiflora
Source: PlantRegMap
Method: promoter scan with the factor's binding motif, no further support

Genes with the motif in their promoter (217):
Cagra.1511s0003, Cagra.0897s0086, Cagra.1508s0031, Cagra.2350s0051, Cagra.9598s0004, Cagra.4240s0001, Cagra.3519s0031, Cagra.4137s0018, Cagra.2350s0036, Cagra.0888s0019, Cagra.20250s0001, Cagra.2248s0011, Cagra.2236s0011, Cagra.0698s0007, Cagra.0799s0105, Cagra.2858s0002, Cagra.0569s0024, Cagra.15036s0047, Cagra.6254s0039, Cagra.4909s0045, Cagra.4091s0007, Cagra.0380s0012, Cagra.1372s0013, Cagra.2238s0012, Cagra.0834s0040,
Cagra.1945s0012, Cagra.23565s0009, Cagra.4331s0005, Cagra.1383s0012, Cagra.1085s0012, Cagra.0824s0127, Cagra.1681s0055, Cagra.1209s0007, Cagra.0263s0005, Cagra.1268s0051, Cagra.1857s0001, Cagra.1022s0001, Cagra.4003s0049, Cagra.1189s0006, Cagra.7474s0003, Cagra.0050s0108, Cagra.5575s0008, Cagra.0664s0016, Cagra.0683s0009, Cagra.0447s0015, Cagra.1960s0012, Cagra.1914s0008, Cagra.2991s0012, Cagra.2098s0054, Cagra.4082s0033,
Cagra.6372s0001, Cagra.0926s0011, Cagra.1232s0017, Cagra.3501s0152, Cagra.0568s0242, Cagra.2021s0001, Cagra.3706s0059, Cagra.1671s0353, Cagra.18132s0001, Cagra.0050s0044, Cagra.1822s0034, Cagra.2515s0039, Cagra.1399s0002, Cagra.0493s0014, Cagra.9281s0001, Cagra.12893s0001, Cagra.5647s0054, Cagra.1648s0004, Cagra.5476s0001, Cagra.4031s0046, Cagra.0664s0046, Cagra.1383s0063, Cagra.3467s0035, Cagra.0605s0104, Cagra.3055s0001,
Cagra.4395s0184, Cagra.3501s0153, Cagra.0537s0001, Cagra.3528s0005, Cagra.7127s0008, Cagra.3957s0023, Cagra.6296s0005, Cagra.3467s0029, Cagra.0228s0065, Cagra.1390s0026, Cagra.2204s0005, Cagra.4694s0014, Cagra.0897s0075, Cagra.1517s0007, Cagra.0407s0008, Cagra.1696s0039, Cagra.1080s0008, Cagra.1531s0001, Cagra.3706s0056, Cagra.1671s0354, Cagra.7623s0006, Cagra.2641s0017, Cagra.8623s0001, Cagra.5711s0002, Cagra.6034s0002,
Cagra.1508s0105, Cagra.4095s0002, Cagra.4082s0028, Cagra.4395s0026, Cagra.2641s0018, Cagra.0860s0007, Cagra.2098s0053, Cagra.0483s0027, Cagra.0096s0042, Cagra.2481s0004, Cagra.0635s0044, Cagra.12385s0003, Cagra.1459s0001, Cagra.7079s0004, Cagra.1777s0007, Cagra.4915s0001, Cagra.15158s0003, Cagra.1226s0020, Cagra.1008s0002, Cagra.1681s0054, Cagra.7309s0004, Cagra.1310s0016, Cagra.3166s0001, Cagra.3346s0022, Cagra.0779s0013,
Cagra.0076s0003, Cagra.1642s0079, Cagra.0301s0113, Cagra.2238s0003, Cagra.4268s0012, Cagra.1206s0001, Cagra.0248s0093, Cagra.0147s0024, Cagra.0114s0072, Cagra.2795s0002, Cagra.26578s0003, Cagra.4137s0031, Cagra.0210s0011, Cagra.2337s0010, Cagra.8915s0001, Cagra.2882s0004, Cagra.6133s0011, Cagra.0622s0003, Cagra.0792s0004, Cagra.2007s0061, Cagra.4111s0008, Cagra.0605s0062, Cagra.5641s0030, Cagra.1671s0368, Cagra.17854s0001,
Cagra.0562s0056, Cagra.8888s0001, Cagra.0690s0017, Cagra.0158s0002, Cagra.3501s0019, Cagra.2235s0013, Cagra.3545s0004, Cagra.0086s0009, Cagra.1361s0028, Cagra.8404s0002, Cagra.0917s0069, Cagra.2179s0030, Cagra.0534s0006, Cagra.0248s0016, Cagra.0447s0016, Cagra.7793s0004, Cagra.13406s0002, Cagra.2471s0001, Cagra.2248s0020, Cagra.4622s0010, Cagra.0796s0031, Cagra.0147s0025, Cagra.0917s0065, Cagra.1642s0094, Cagra.0664s0017,
Cagra.6034s0001, Cagra.20943s0007, Cagra.1752s0003, Cagra.15650s0001, Cagra.4395s0079, Cagra.0542s0042, Cagra.0418s0019, Cagra.0926s0091, Cagra.0117s0010, Cagra.0551s0047, Cagra.1822s0037, Cagra.1582s0005, Cagra.13073s0001, Cagra.13170s0004, Cagra.0824s0126, Cagra.1642s0013, Cagra.0897s0073, Cagra.4909s0023, Cagra.17504s0001, Cagra.0566s0018, Cagra.0834s0022, Cagra.14900s0001, Cagra.1671s0367, Cagra.14740s0001, Cagra.6011s0013,
Cagra.0096s0018, Cagra.5641s0029, Cagra.0430s0034, Cagra.15036s0037, Cagra.8274s0001, Cagra.13726s0004, Cagra.0316s0057, Cagra.1761s0006, Cagra.4137s0017, Cagra.15951s0001, Cagra.2625s0009, Cagra.3519s0020, Cagra.1981s0008, Cagra.2440s0005, Cagra.0228s0067, Cagra.2471s0025, Cagra.1725s0077
